Organism: Haloarcula marismortui ATCC 43049, genome GCF_000011085.1 (Euryarchaeota); 1 of 12 orthologous groups of one pathway present.

- RlmE, 23S rRNA U2552 (ribose-2'-O)-methylase RlmE/FtsJ (COG0293; EC 2.1.1.166): RR_RS16705 (WP_011224472.1, 263 aa)
  uridine(2552) in 23S rRNA + S-adenosyl-L-methionine = 2'-O-methyluridine(2552) in 23S rRNA + S-adenosyl-L-homocysteine + H(+)
Not found in this genome: RlmF (COG3129), RlmH (COG1576), RlmJ (COG2961), RlmK (COG1092), RlmL (COG0116), RlmM (COG2933), RlmN (COG0820), RlhA (COG0826), RluA (COG0564), MrnC (COG1939), YhaM (COG3481)

Pathway or system: 23S rRNA modification.
